Molybdopterin biosynthesis in Caldimicrobium thiodismutans

Class: Cofactor biosynthesis. Proteins placed by automatic annotation (unreviewed entries).

Member: molybdopterin adenylyltransferase (EC 2.7.7.75). Genes: THC_1501 (A0A0U4W436)
  molybdopterin + ATP + H(+) = adenylyl-molybdopterin + diphosphate [RHEA:31331]
Member: molybdopterin molybdotransferase (EC 2.10.1.1). Genes: THC_0058 (A0A0U5ANQ2)
  adenylyl-molybdopterin + molybdate = Mo-molybdopterin + AMP + H(+) [RHEA:35047]
Member: GTP 3',8-cyclase (EC 4.1.99.22). Genes: moaA (THC_1149, A0A0U5ANR3)
  GTP + AH2 + S-adenosyl-L-methionine = (8S)-3',8-cyclo-7,8-dihydroguanosine 5'-triphosphate + 5'-deoxyadenosine + L-methionine + A + H(+) [RHEA:49576]
Member: cyclic pyranopterin monophosphate synthase (EC 4.6.1.17). Genes: moaC (THC_0182, A0A0U4N061)
  (8S)-3',8-cyclo-7,8-dihydroguanosine 5'-triphosphate = cyclic pyranopterin phosphate + diphosphate [RHEA:49580]
